Tryptophan metabolism in Schaalia meyeri
Subsystem of 52773.3 (emmamglass/Bacterial_Pathogens_GENRE_Database), a genome-scale metabolic model of Schaalia meyeri. It holds 3 reactions and 3 genes.
The model file names no subsystems; reactions are grouped by the subsystem or pathway that their identifiers have in BiGG, VMH, KEGG or MetaCyc, so a group may be only a fragment of its pathway.
Identifiers like amy:ADJ76_05070 are KEGG genes, often of other species, which seem to stand in for this genome's matching genes.

1. 2-Oxoadipate Dehydrogenase Complex, EC 1.2.4.2, 1.8.1.4, 2.3.1.61
   NAD + CoA + 2-Oxoadipate <=> NADH + CO2 + Glutaryl-CoA  (cytosol)
   Genes: amy:ADJ76_05070

2. Indole Acetamide Hydrolase, EC 3.5.1.4
   Indole-3-acetamide + H2O => Indoleacetate + NH3  (cytosol)
   Genes: lagg:B0E33_10030

3. 2-Aminomuconate Aminohydrolase, EC 3.5.99.5
   o-Aminomuconate + H2O => 4-Oxalocrotonate + NH3  (cytosol)
   Genes: sufl:FIL70_14010